A KEGG organism pathway
Organism: Rhodovulum sulfidophilum (Prokaryotes > Bacteria > Alphaproteobacteria > Rhodovulum)
Projected from a reference pathway through KEGG orthologs, so not all of it need apply to this organism.

Genes
NHU_03311: 16S ribosomal RNA [K01977]
NHU_03690: 16S ribosomal RNA [K01977]
NHU_04206: 16S ribosomal RNA [K01977]
NHU_03308: 23S ribosomal RNA [K01980]
NHU_03687: 23S ribosomal RNA [K01980]
NHU_04210: 23S ribosomal RNA [K01980]
NHU_03307: 5S ribosomal RNA [K01985]
NHU_03686: 5S ribosomal RNA [K01985]
NHU_04211: 5S ribosomal RNA [K01985]
rpsA (NHU_01068): 30S ribosomal protein S1 [K02945]
rpsB (NHU_01961): 30S ribosomal protein S2 [K02967]
rpsC (NHU_03515): 30S ribosomal protein S3 [K02982]
rpsD (NHU_00395): 30S ribosomal protein S4 [K02986]
rpsE (NHU_03504): 30S ribosomal protein S5 [K02988]
rpsF (NHU_02326): 30S ribosomal protein S6 [K02990]
NHU_03525: 30S ribosomal protein S7 [K02992]
rpsH (NHU_03507): 30S ribosomal protein S8 [K02994]
rpsI (NHU_02099): 30S ribosomal protein S9 [K02996]
rpsJ (NHU_03522): 30S ribosomal protein S10 [K02946]
rpsK (NHU_03498): ribosomal protein S11 [K02948]
rpsL (NHU_03526): 30S ribosomal protein S12 [K02950]
rpsM (NHU_03499): 30S ribosomal protein S13 [K02952]
rpsN (NHU_03508): 30S ribosomal protein S14 [K02954]
rpsO (NHU_03634): 30S ribosomal protein S15 [K02956]
rpsP (NHU_03431): 30S ribosomal protein S16 [K02959]
rpsQ (NHU_03512): 30S ribosomal protein S17 [K02961]
rpsR (NHU_02327): 30S ribosomal protein S18 [K02963]
rpsS (NHU_03517): 30S ribosomal protein S19 [K02965]
rpsT (NHU_03604): 30S ribosomal protein S20 [K02968]
NHU_00247: ribosomal protein S21 [K02970]
rplA (NHU_03531): 50S ribosomal protein L1 [K02863]
rplB (NHU_03518): 50S ribosomal protein L2 [K02886]
rplC (NHU_03521): 50S ribosomal protein L3 [K02906]
rplD (NHU_03520): 50S ribosomal protein L4 [K02926]
rplE (NHU_03509): 50S ribosomal protein L5 [K02931]
rplF (NHU_03506): 50S ribosomal protein L6 [K02933]
rplI (NHU_02328): 50S ribosomal protein L9 [K02939]
rplJ (NHU_03530): 50S ribosomal protein L10 [K02864]
rplK (NHU_03532): 50S ribosomal protein L11 [K02867]
rplL (NHU_03529): 50S ribosomal protein L7/L12 [K02935]
rplM (NHU_02100): 50S ribosomal protein L13 [K02871]
rplN (NHU_03511): 50S ribosomal protein L14 [K02874]
rplO (NHU_03502): 50S ribosomal protein L15 [K02876]
rplP (NHU_03514): 50S ribosomal protein L16 [K02878]
rplQ (NHU_03496): 50S ribosomal protein L17 [K02879]
rplR (NHU_03505): 50S ribosomal protein L18 [K02881]
rplS (NHU_03436): 50S ribosomal protein L19 [K02884]
rplT (NHU_02796): 50S ribosomal protein L20 [K02887]
rplU (NHU_02539): 50S ribosomal protein L21 [K02888]
rplV (NHU_03516): 50S ribosomal protein L22 [K02890]
rplW (NHU_03519): 50S ribosomal protein L23 [K02892]
rplX (NHU_03510): 50S ribosomal protein L24 [K02895]
NHU_01078: 50S ribosomal protein L25 [K02897]
rpmA (NHU_02538): 50S ribosomal protein L27 [K02899]
rpmB (NHU_02862): 50S ribosomal protein L28 [K02902]
rpmC2 (NHU_03513): 50S ribosomal protein L29 [K02904]
rpmD (NHU_03503): 50S ribosomal protein L30 [K02907]
rpmE (NHU_03437): 50S ribosomal protein L31 [K02909]
rpmF (NHU_01437): 50S ribosomal protein L32 [K02911]
rpmG (NHU_03081): ribosomal protein L33 [K02913]
rpmH (NHU_03471): 50S ribosomal protein L34 [K02914]
rpmI (NHU_02797): 50S ribosomal protein L35 [K02916]
rpmJ (NHU_03784): 50S ribosomal protein L36 [K02919]

This pathway is Ribosome - Rhodovulum sulfidophilum.
KEGG pathway rsu03010
Class: Genetic Information Processing > Translation
